Organism: Neohortaea acidophila. Proteins placed by automatic annotation (unreviewed entries).

Sub-pathway: D-glucuronate from myo-inositol
Step 1 of 1: inositol oxygenase (EC 1.13.99.1). Genes: BDY17DRAFT_304825 (A0A6A6PGZ8)
  myo-inositol + O2 = D-glucuronate + H2O + H(+) [RHEA:23696]

Pathway: myo-inositol degradation into D-glucuronate (polyol metabolism) in Neohortaea acidophila.
